Organism: Methylobacterium phyllostachyos. Proteins placed by automatic annotation (unreviewed entries).

Other members. Genes: SAMN05216360_115174 (A0A1H0HB55), SAMN05216360_1181 (A0A1H0I488)

Pathway: 1-deoxy-D-xylulose 5-phosphate biosynthesis (metabolic intermediate biosynthesis) in Methylobacterium phyllostachyos.
